One subsystem of Gemmobacter-aquarius (paromita98/RECONSTRUCTION-OF-GENOME-SCALE-METABOLIC-MODEL), a genome-scale metabolic model of Paragemmobacter aquarius: 5 reactions and 2 genes.

- ATP + 5-Methylthio-D-ribose -> H+ + ADP + methylthioribose-1-phosphate in the cytosol. ATP:S5-methyl-5-thio-D-ribose 1-phosphotransferase (EC 2.7.1.100), encoded by NZ_CP028918_1_1263967_1265106.
- methylthioribose-1-phosphate <-> methylthioribulose-1-phosphate in the cytosol. 5-Methylthio-5-deoxy-D-ribose-1-phosphate ketol-isomerase (EC 5.3.1.23), encoded by NZ_CP028918_1_1265132_1266208.
- ATP + 5'-deoxyribose -> H+ + ADP + 5-Deoxyribose-1-phosphate in the cytosol. S-methyl-5-thioribose kinase (EC 2.7.1.100), encoded by NZ_CP028918_1_1263967_1265106.
- 5-Deoxyribose-1-phosphate <-> 5-deoxy-D-ribulose-1-phosphate-c0 in the cytosol. S-methyl-5-thioribose-1-phosphate isomerase (EC 5.3.1.23), encoded by NZ_CP028918_1_1265132_1266208.
- 5-deoxy-D-ribulose-1-phosphate-c0 <-> Acetaldehyde + Glycerone-phosphate in the cytosol. 5-deoxyribulose-1-phosphate aldolase (EC 4.1.2.62), no gene assigned.

Subsystem: 5'-deoxyadenosine degradation II